D-Alanine metabolism in [Faecalitalea] sp. UBA637 (metagenomic species pangenome msp_0160)
Subsystem of Gut microbiome atlas model msp_0160, a genome-scale metabolic model of [Faecalitalea] sp. UBA637 (metagenomic species pangenome msp_0160). It holds 3 reactions.
The model file names no subsystems; reactions are grouped by the subsystem or pathway that their identifiers have in BiGG, VMH, KEGG or MetaCyc, so a group may be only a fragment of its pathway.

1. L-Alanine racemase (rxn00283), EC 5.1.1.1
   L-Alanine <=> D-Alanine  (cytosol)

2. D-Alanine:2-oxoglutarate aminotransferase (rxn00849), EC 2.6.1.21
   2-Oxoglutarate + D-Alanine <=> Pyruvate + D-Glutamate  (cytosol)

3. D-AlanineD-Alanine ligase (ADP-forming) (rxn00851), EC 6.3.2.4
   ATP + 2 D-Alanine => ADP + Phosphate + H+ + Ala-Ala  (cytosol)